Glutamine biosynthesis in alpha proteobacterium HIMB5

Genome GCA_000299095.1 (Alphaproteobacteria); 5 of 6 orthologous groups present.

- GlnA, Glutamine synthetase (COG0174; EC 6.3.1.2): HIMB5_00003300 (AFS47099.1, 468 aa), HIMB5_00009450 (AFS47697.1, 489 aa), HIMB5_00009560 (AFS47708.1, 441 aa)
- GltB1, Glutamate synthase domain 1 (COG0067; EC 1.4.1.13): HIMB5_00009460 (AFS47698.1, 314 aa), HIMB5_00009530 (AFS47705.1, 292 aa), HIMB5_00012800 (AFS48020.1, 1501 aa)
- GltB2, Glutamate synthase domain 2 (COG0069; EC 1.4.1.13): HIMB5_00009480 (AFS47700.1, 473 aa), HIMB5_00009550 (AFS47707.1, 438 aa), HIMB5_00012800 (AFS48020.1, 1501 aa)
- GltB3, Glutamate synthase domain 3 (COG0070; EC 1.4.1.13): HIMB5_00009470 (AFS47699.1, 282 aa), HIMB5_00009540 (AFS47706.1, 226 aa), HIMB5_00012800 (AFS48020.1, 1501 aa)
- GltD, NADPH-dependent glutamate synthase small chain (COG0493; EC 1.4.1.13): HIMB5_00012810 (AFS48021.1, 487 aa)
Not found in this genome: GdhA (COG0334)
